Biotin biosynthesis in Wolbachia wRi

Genome GCF_000022285.1 (Alphaproteobacteria); 3 of 8 orthologous groups present.

- UbiE, Ubiquinone/menaquinone biosynthesis C-methylase UbiE/MenG (COG2226): WRI_RS01955 (WP_006280551.1, 238 aa)
- BioF, 7-keto-8-aminopelargonate synthetase (COG0156; EC 2.3.1.47): WRI_RS06550 (WP_012673413.1, 402 aa)
  6-carboxyhexanoyl-[ACP] + L-alanine + H(+) = (8S)-8-amino-7-oxononanoate + holo-[ACP] + CO2
- BirA2, Biotin-protein ligase (COG0340; EC 6.3.4.15): WRI_RS04605 (WP_012673316.1, 290 aa)
  biotin + L-lysyl-[protein] + ATP = N(6)-biotinyl-L-lysyl-[protein] + AMP + diphosphate + H(+)
Not found in this genome: CypX (COG2124), BioW (COG1424), BioA (COG0161), BioD (COG0132), BioB (COG0502)
